Heparan sulfate biosynthesis in Ascaris suum

Class: Glycan metabolism. Proteins placed by automatic annotation (unreviewed entries).

Member: protein xylosyltransferase (EC 2.4.2.26). Genes: F1KWX8
  L-seryl-[protein] + UDP-alpha-D-xylose = 3-O-(beta-D-xylosyl)-L-seryl-[protein] + UDP + H(+) [RHEA:50192]
Other members. Genes: F1KRD9
